Organism: Plasmodium ovale wallikeri. Proteins placed by automatic annotation (unreviewed entries).

Other members. Genes: POVWA1_035290 (A0A1A8Z1M8), POVWA1_060250 (A0A1A9A063)

Pathway: protein sumoylation (protein modification) in Plasmodium ovale wallikeri.
